Cell Envelope Biosynthesis in Saprospira grandis str Lewin
Subsystem of EMBL GEMs Saprospira grandis str Lewin, a genome-scale metabolic model of Saprospira grandis str Lewin. It holds 112 reactions and 38 genes.
The model file names no subsystems; reactions are grouped by the subsystem or pathway that their identifiers have in BiGG, VMH, KEGG or MetaCyc, so a group may be only a fragment of its pathway.

- Acetoacetyl-ACP + H+ + NADPH ⇌ (3R)-3-Hydroxyacyl-[acyl-carrier protein] + NADP+ in the cytosol. 3-oxoacyl-[acyl-carrier-protein] reductase (n-C4:0) (EC 1.1.1.100), encoded by WP_015691514.1 or WP_015692430.1 or WP_015694310.1.
- (3R)-3-Hydroxyacyl-[acyl-carrier protein] → But-2-enoyl-[acyl-carrier protein] + H2O in the cytosol. 3-hydroxyacyl-[acyl-carrier-protein] dehydratase (n-C4:0) (EC 4.2.1.58), encoded by WP_015691774.1.
- But-2-enoyl-[acyl-carrier protein] + H+ + NADH → Butyryl-ACP (n-C4:0ACP) + NAD+ in the cytosol. Enoyl-[acyl-carrier-protein] reductase (NADH) (n-C4:0) (EC 2.3.1.-), encoded by WP_015692453.1.
- Butyryl-ACP (n-C4:0ACP) + H+ + Malonyl-[acyl-carrier protein] → 3-Oxohexanoyl-[acyl-carrier protein] + Acyl carrier protein + CO2 in the cytosol. 3-oxoacyl-[acyl-carrier-protein] synthase (n-C6:0) (EC 2.3.1.86), encoded by WP_015691773.1 or WP_015692850.1 or WP_015693085.1.
- 3-Oxohexanoyl-[acyl-carrier protein] + H+ + NADPH ⇌ (R)-3-Hydroxyhexanoyl-[acyl-carrier protein] + NADP+ in the cytosol. 3-oxoacyl-[acyl-carrier-protein] reductase (n-C6:0) (EC 2.3.1.86), encoded by WP_015691514.1 or WP_015692430.1 or WP_015694310.1.
- (R)-3-Hydroxyhexanoyl-[acyl-carrier protein] → H2O + Trans-Hex-2-enoyl-[acyl-carrier protein] in the cytosol. 3-hydroxyacyl-[acyl-carrier-protein] dehydratase (n-C6:0) (EC 4.2.1.59), encoded by WP_015691774.1.
- H+ + NADH + Trans-Hex-2-enoyl-[acyl-carrier protein] → Hexanoyl-ACP (n-C6:0ACP) + NAD+ in the cytosol. Enoyl-[acyl-carrier-protein] reductase (NADH) (n-C6:0) (EC 2.3.1.-), encoded by WP_015692453.1.
- H+ + Hexanoyl-ACP (n-C6:0ACP) + Malonyl-[acyl-carrier protein] → 3-Oxooctanoyl-[acyl-carrier protein] + Acyl carrier protein + CO2 in the cytosol. 3-oxoacyl-[acyl-carrier-protein] synthase (n-C8:0) (EC 2.3.1.86), encoded by WP_015691773.1 or WP_015692850.1 or WP_015693085.1.
- 3-Oxooctanoyl-[acyl-carrier protein] + H+ + NADPH ⇌ (R)-3-Hydroxyoctanoyl-[acyl-carrier protein] + NADP+ in the cytosol. 3-oxoacyl-[acyl-carrier-protein] reductase (n-C8:0) (EC 2.3.1.86), encoded by WP_015691514.1 or WP_015692430.1 or WP_015694310.1.
- (R)-3-Hydroxyoctanoyl-[acyl-carrier protein] → H2O + Trans-Oct-2-enoyl-[acyl-carrier protein] in the cytosol. 3-hydroxyacyl-[acyl-carrier-protein] dehydratase (n-C8:0) (EC 4.2.1.59), encoded by WP_015691774.1.
- H+ + NADH + Trans-Oct-2-enoyl-[acyl-carrier protein] → NAD+ + Octanoyl-ACP (n-C8:0ACP) in the cytosol. Enoyl-[acyl-carrier-protein] reductase (NADH) (n-C8:0) (EC 2.3.1.-), encoded by WP_015692453.1.
- H+ + Malonyl-[acyl-carrier protein] + Octanoyl-ACP (n-C8:0ACP) → 3-Oxodecanoyl-[acyl-carrier protein] + Acyl carrier protein + CO2 in the cytosol. 3-oxoacyl-[acyl-carrier-protein] synthase (n-C10:0) (EC 2.3.1.86), encoded by WP_015691773.1 or WP_015692850.1 or WP_015693085.1.
- 3-Oxodecanoyl-[acyl-carrier protein] + H+ + NADPH ⇌ (R)-3-Hydroxydecanoyl-[acyl-carrier protein] + NADP+ in the cytosol. 3-oxoacyl-[acyl-carrier-protein] reductase (n-C10:0) (EC 2.3.1.86), encoded by WP_015691514.1 or WP_015692430.1 or WP_015694310.1.
- (R)-3-Hydroxydecanoyl-[acyl-carrier protein] → H2O + Trans-Dec-2-enoyl-[acyl-carrier protein] in the cytosol. 3-hydroxyacyl-[acyl-carrier-protein] dehydratase (n-C10:0) (EC 4.2.1.59), encoded by WP_015691774.1.
- H+ + NADH + Trans-Dec-2-enoyl-[acyl-carrier protein] → Decanoyl-ACP (n-C10:0ACP) + NAD+ in the cytosol. Enoyl-[acyl-carrier-protein] reductase (NADH) (n-C10:0) (EC 2.3.1.-), encoded by WP_015692453.1.
- Decanoyl-ACP (n-C10:0ACP) + H+ + Malonyl-[acyl-carrier protein] → 3-Oxododecanoyl-[acyl-carrier protein] + Acyl carrier protein + CO2 in the cytosol. 3-oxoacyl-[acyl-carrier-protein] synthase (n-C12:0) (EC 2.3.1.86), encoded by WP_015691773.1 or WP_015692850.1 or WP_015693085.1.
- 3-Oxododecanoyl-[acyl-carrier protein] + H+ + NADPH ⇌ (R)-3-Hydroxydodecanoyl-[acyl-carrier protein] + NADP+ in the cytosol. 3-oxoacyl-[acyl-carrier-protein] reductase (n-C12:0) (EC 2.3.1.86), encoded by WP_015691514.1 or WP_015692430.1 or WP_015694310.1.
- (R)-3-Hydroxydodecanoyl-[acyl-carrier protein] → H2O + Trans-Dodec-2-enoyl-[acyl-carrier protein] in the cytosol. 3-hydroxyacyl-[acyl-carrier-protein] dehydratase (n-C12:0) (EC 4.2.1.59), encoded by WP_015691774.1.
- H+ + NADH + Trans-Dodec-2-enoyl-[acyl-carrier protein] → Dodecanoyl-ACP (n-C12:0ACP) + NAD+ in the cytosol. Enoyl-[acyl-carrier-protein] reductase (NADH) (n-C12:0) (EC 2.3.1.-), encoded by WP_015692453.1.
- Dodecanoyl-ACP (n-C12:0ACP) + H+ + Malonyl-[acyl-carrier protein] → 3-Oxotetradecanoyl-[acyl-carrier protein] + Acyl carrier protein + CO2 in the cytosol. 3-oxoacyl-[acyl-carrier-protein] synthase (n-C14:0) (EC 2.3.1.86), encoded by WP_015691773.1 or WP_015692850.1 or WP_015693085.1.
- 3-Oxotetradecanoyl-[acyl-carrier protein] + H+ + NADPH ⇌ (R)-3-Hydroxytetradecanoyl-[acyl-carrier protein] + NADP+ in the cytosol. 3-oxoacyl-[acyl-carrier-protein] reductase (n-C14:0) (EC 2.3.1.86), encoded by WP_015691514.1 or WP_015692430.1 or WP_015694310.1.
- (R)-3-Hydroxytetradecanoyl-[acyl-carrier protein] → H2O + Trans-Tetradec-2-enoyl-[acyl-carrier protein] in the cytosol. 3-hydroxyacyl-[acyl-carrier-protein] dehydratase (n-C14:0) (EC 4.2.1.59), encoded by WP_015691774.1.
- H+ + NADH + Trans-Tetradec-2-enoyl-[acyl-carrier protein] → Myristoyl-ACP (n-C14:0ACP) + NAD+ in the cytosol. Enoyl-[acyl-carrier-protein] reductase (NADH) (n-C14:0) (EC 2.3.1.-), encoded by WP_015692453.1.
- H+ + Malonyl-[acyl-carrier protein] + Myristoyl-ACP (n-C14:0ACP) → 3-Oxohexadecanoyl-[acyl-carrier protein] + Acyl carrier protein + CO2 in the cytosol. 3-oxoacyl-[acyl-carrier-protein] synthase (n-C16:0) (EC 2.3.1.86), encoded by WP_015691773.1 or WP_015692850.1 or WP_015693085.1.
- 3-Oxohexadecanoyl-[acyl-carrier protein] + H+ + NADPH ⇌ R-3-hydroxypalmitoyl-[acyl-carrier protein] + NADP+ in the cytosol. 3-oxoacyl-[acyl-carrier-protein] reductase (n-C16:0) (EC 2.3.1.86), encoded by WP_015691514.1 or WP_015692430.1 or WP_015694310.1.
- R-3-hydroxypalmitoyl-[acyl-carrier protein] → H2O + Trans-Hexadec-2-enoyl-[acyl-carrier protein] in the cytosol. 3-hydroxyacyl-[acyl-carrier-protein] dehydratase (n-C16:0) (EC 4.2.1.59), encoded by WP_015691774.1.
- H+ + NADH + Trans-Hexadec-2-enoyl-[acyl-carrier protein] → NAD+ + Palmitoyl-ACP (n-C16:0ACP) in the cytosol. Enoyl-[acyl-carrier-protein] reductase (NADH) (n-C16:0) (EC 1.3.1.9), encoded by WP_015692453.1.
- H+ + Malonyl-[acyl-carrier protein] + Palmitoyl-ACP (n-C16:0ACP) → 3-Oxooctadecanoyl-[acyl-carrier protein] + Acyl carrier protein + CO2 in the cytosol. 3-oxoacyl-[acyl-carrier-protein] synthase (n-C18:0) (EC 2.3.1.41), encoded by WP_015691773.1 or WP_015692850.1 or WP_015693085.1.
- 3-Oxooctadecanoyl-[acyl-carrier protein] + H+ + NADPH ⇌ (R)-3-Hydroxyoctadecanoyl-[acyl-carrier protein] + NADP+ in the cytosol. 3-oxoacyl-[acyl-carrier-protein] reductase (n-C18:0) (EC 1.1.1.100), encoded by WP_015691514.1 or WP_015692430.1 or WP_015694310.1.
- (R)-3-Hydroxyoctadecanoyl-[acyl-carrier protein] → H2O + Trans-octadec-2-enoyl-[acyl-carrier protein] in the cytosol. 3-hydroxyacyl-[acyl-carrier-protein] dehydratase (n-C18:0) (EC 4.2.1.61), encoded by WP_015691774.1.
- H+ + NADH + Trans-octadec-2-enoyl-[acyl-carrier protein] → NAD+ + Octadecanoyl-ACP (n-C18:0ACP) in the cytosol. Enoyl-[acyl-carrier-protein] reductase (NADH) (n-C18:0) (EC 1.3.1.9), encoded by WP_015692453.1.
- H+ + NADPH + Trans-octadec-2-enoyl-[acyl-carrier protein] → NADP+ + Octadecanoyl-ACP (n-C18:0ACP) in the cytosol. Enoyl-[acyl-carrier-protein] reductase (NADPH) (n-C18:0) (EC 1.3.1.10), encoded by WP_015692453.1.
- Acyl carrier protein + ATP + Tetradecanoate (n-C14:0) → AMP + Myristoyl-ACP (n-C14:0ACP) + Diphosphate in the cytosol. Acyl-[acyl-carrier-protein] synthetase (n-C14:0) (EC 6.2.1.20), no gene assigned.
- Acyl carrier protein + ATP + Hexadecanoate (n-C16:0) → AMP + Palmitoyl-ACP (n-C16:0ACP) + Diphosphate in the cytosol. Acyl-[acyl-carrier-protein] synthetase  (n-C16:0) (EC 6.2.1.20), no gene assigned.
- Acyl carrier protein + ATP + Dodecanoate (n-C12:0) → AMP + Dodecanoyl-ACP (n-C12:0ACP) + Diphosphate in the cytosol. Acyl-[acyl-carrier-protein] synthetase  (n-C12:0) (EC 6.2.1.), no gene assigned.
- H+ + NADPH + Trans-Hexadec-2-enoyl-[acyl-carrier protein] → NADP+ + Palmitoyl-ACP (n-C16:0ACP) in the cytosol. Enoyl-[acyl-carrier-protein] reductase (NADPH) (n-C16:0) (EC 1.3.1.10), encoded by WP_015692453.1.
- H+ + NADPH + Trans-Tetradec-2-enoyl-[acyl-carrier protein] → Myristoyl-ACP (n-C14:0ACP) + NADP+ in the cytosol. Enoyl-[acyl-carrier-protein] reductase (NADPH) (n-C14:0) (EC 2.3.1.86), encoded by WP_015692453.1.
- H+ + NADPH + Trans-Dodec-2-enoyl-[acyl-carrier protein] → Dodecanoyl-ACP (n-C12:0ACP) + NADP+ in the cytosol. Enoyl-[acyl-carrier-protein] reductase (NADPH) (n-C12:0) (EC 2.3.1.86), encoded by WP_015692453.1.
- H+ + NADPH + Trans-Dec-2-enoyl-[acyl-carrier protein] → Decanoyl-ACP (n-C10:0ACP) + NADP+ in the cytosol. Enoyl-[acyl-carrier-protein] reductase (NADPH) (n-C10:0) (EC 2.3.1.86), encoded by WP_015692453.1.
- Trans-Dec-2-enoyl-[acyl-carrier protein] ⇌ Cis-dec-3-enoyl-[acyl-carrier protein] (n-C10:1) in the cytosol. Trans-2-decenoyl-ACP isomerase, encoded by WP_015691774.1.
- Cis-dec-3-enoyl-[acyl-carrier protein] (n-C10:1) + H+ + Malonyl-[acyl-carrier protein] → 3-oxo-cis-dodec-5-enoyl-[acyl-carrier protein] + Acyl carrier protein + CO2 in the cytosol. 3-oxoacyl-[acyl-carrier-protein] synthase (n-C12:1) (EC 2.3.1.41), encoded by WP_015691773.1 or WP_015692850.1 or WP_015693085.1.
- 3-oxo-cis-dodec-5-enoyl-[acyl-carrier protein] + H+ + NADPH → (R)-3-hydroxy-cis-dodec-5-enoyl-[acyl-carrier protein] + NADP+ in the cytosol. 3-oxoacyl-[acyl-carrier-protein] reductase (n-C12:1) (EC 1.1.1.100), encoded by WP_015691514.1 or WP_015692430.1 or WP_015694310.1.
- (R)-3-hydroxy-cis-dodec-5-enoyl-[acyl-carrier protein] → H2O + Trans-3-cis-5-dodecenoyl-[acyl-carrier protein] in the cytosol. 3-hydroxyacyl-[acyl-carrier-protein] dehydratase (n-C12:1) (EC 4.2.1.61), encoded by WP_015691774.1.
- H+ + NADH + Trans-3-cis-5-dodecenoyl-[acyl-carrier protein] → Cis-dodec-5-enoyl-[acyl-carrier protein] (n-C12:1) + NAD+ in the cytosol. Enoyl-[acyl-carrier-protein] reductase (NADH) (n-C12:1) (EC 1.3.1.9), encoded by WP_015692453.1.
- Cis-dodec-5-enoyl-[acyl-carrier protein] (n-C12:1) + H+ + Malonyl-[acyl-carrier protein] → 3-oxo-cis-myristol-7-eoyl-[acyl-carrier protein] + Acyl carrier protein + CO2 in the cytosol. 3-oxoacyl-[acyl-carrier-protein] synthase (n-C14:1) (EC 2.3.1.41), encoded by WP_015691773.1 or WP_015692850.1 or WP_015693085.1.
- 3-oxo-cis-myristol-7-eoyl-[acyl-carrier protein] + H+ + NADPH → (R)-3-hydroxy-cis-myristol-7-eoyl-[acyl-carrier protein] + NADP+ in the cytosol. 3-oxoacyl-[acyl-carrier-protein] reductase (n-C14:1) (EC 1.1.1.100), encoded by WP_015691514.1 or WP_015692430.1 or WP_015694310.1.
- (R)-3-hydroxy-cis-myristol-7-eoyl-[acyl-carrier protein] → H2O + Trans-3-cis-7-myristoleoyl-[acyl-carrier protein] in the cytosol. 3-hydroxyacyl-[acyl-carrier-protein] dehydratase (n-C14:1) (EC 4.2.1.61), encoded by WP_015691774.1.
- H+ + NADH + Trans-3-cis-7-myristoleoyl-[acyl-carrier protein] → NAD+ + Cis-tetradec-7-enoyl-[acyl-carrier protein] (n-C14:1) in the cytosol. Enoyl-[acyl-carrier-protein] reductase (NADH) (n-C14:1) (EC 1.3.1.9), encoded by WP_015692453.1.
- H+ + Malonyl-[acyl-carrier protein] + Cis-tetradec-7-enoyl-[acyl-carrier protein] (n-C14:1) → 3-oxo-cis-palm-9-eoyl-[acyl-carrier protein] + Acyl carrier protein + CO2 in the cytosol. 3-oxoacyl-[acyl-carrier-protein] synthase (n-C16:1) (EC 2.3.1.41), encoded by WP_015691773.1 or WP_015692850.1 or WP_015693085.1.
- 3-oxo-cis-palm-9-eoyl-[acyl-carrier protein] + H+ + NADPH → (R)-3-hydroxy-cis-palm-9-eoyl-[acyl-carrier protein] + NADP+ in the cytosol. 3-oxoacyl-[acyl-carrier-protein] reductase (n-C16:1) (EC 1.1.1.100), encoded by WP_015691514.1 or WP_015692430.1 or WP_015694310.1.
- (R)-3-hydroxy-cis-palm-9-eoyl-[acyl-carrier protein] → H2O + Trans-3-cis-9-palmitoleoyl-[acyl-carrier protein] in the cytosol. 3-hydroxyacyl-[acyl-carrier-protein] dehydratase (n-C16:1) (EC 4.2.1.61), encoded by WP_015691774.1.
- H+ + NADH + Trans-3-cis-9-palmitoleoyl-[acyl-carrier protein] → Cis-hexadec-9-enoyl-[acyl-carrier protein] (n-C16:1) + NAD+ in the cytosol. Enoyl-[acyl-carrier-protein] reductase (NADH) (n-C16:1) (EC 1.3.1.9), encoded by WP_015692453.1.
- H+ + Cis-hexadec-9-enoyl-[acyl-carrier protein] (n-C16:1) + Malonyl-[acyl-carrier protein] → 3-oxo-cis-vacc-11-enoyl-[acyl-carrier protein] + Acyl carrier protein + CO2 in the cytosol. 3-oxoacyl-[acyl-carrier-protein] synthase (n-C18:1) (EC 2.3.1.179), encoded by WP_015691773.1 or WP_015692850.1 or WP_015693085.1.
- 3-oxo-cis-vacc-11-enoyl-[acyl-carrier protein] + H+ + NADPH → (R)-3-hydroxy-cis-vacc-11-enoyl-[acyl-carrier protein] + NADP+ in the cytosol. 3-oxoacyl-[acyl-carrier-protein] reductase (n-C18:1) (EC 1.1.1.100), encoded by WP_015691514.1 or WP_015692430.1 or WP_015694310.1.
- (R)-3-hydroxy-cis-vacc-11-enoyl-[acyl-carrier protein] → H2O + Trans-3-cis-11-vacceoyl-[acyl-carrier protein] in the cytosol. 3-hydroxyacyl-[acyl-carrier-protein] dehydratase (n-C18:1) (EC 4.2.1.61), encoded by WP_015691774.1.
- H+ + NADH + Trans-3-cis-11-vacceoyl-[acyl-carrier protein] → NAD+ + Cis-octadec-11-enoyl-[acyl-carrier protein] (n-C18:1) in the cytosol. Enoyl-[acyl-carrier-protein] reductase (NADH) (n-C18:1) (EC 1.3.1.9), encoded by WP_015692453.1.
- H+ + NADPH + Trans-3-cis-11-vacceoyl-[acyl-carrier protein] → NADP+ + Cis-octadec-11-enoyl-[acyl-carrier protein] (n-C18:1) in the cytosol. Enoyl-[acyl-carrier-protein] reductase (NADPH) (n-C18:1) (EC 1.3.1.10), encoded by WP_015692453.1.
- H+ + NADPH + Trans-3-cis-9-palmitoleoyl-[acyl-carrier protein] → Cis-hexadec-9-enoyl-[acyl-carrier protein] (n-C16:1) + NADP+ in the cytosol. Enoyl-[acyl-carrier-protein] reductase (NADPH) (n-C16:1) (EC 1.3.1.10), encoded by WP_015692453.1.
- H+ + NADPH + Trans-3-cis-7-myristoleoyl-[acyl-carrier protein] → NADP+ + Cis-tetradec-7-enoyl-[acyl-carrier protein] (n-C14:1) in the cytosol. Enoyl-[acyl-carrier-protein] reductase (NADPH) (n-C14:1) (EC 1.3.1.10), encoded by WP_015692453.1.
- H+ + NADPH + Trans-3-cis-5-dodecenoyl-[acyl-carrier protein] → Cis-dodec-5-enoyl-[acyl-carrier protein] (n-C12:1) + NADP+ in the cytosol. Enoyl-[acyl-carrier-protein] reductase (NADPH) (n-C12:1) (EC 1.3.1.10), encoded by WP_015692453.1.
- H+ + NADPH + Trans-Oct-2-enoyl-[acyl-carrier protein] → NADP+ + Octanoyl-ACP (n-C8:0ACP) in the cytosol. Enoyl-[acyl-carrier-protein] reductase (NADPH) (n-C8:0) (EC 2.3.1.86), encoded by WP_015692453.1.
- H+ + NADPH + Trans-Hex-2-enoyl-[acyl-carrier protein] → Hexanoyl-ACP (n-C6:0ACP) + NADP+ in the cytosol. Enoyl-[acyl-carrier-protein] reductase (NADPH) (n-C6:0) (EC 2.3.1.86), encoded by WP_015692453.1.
- But-2-enoyl-[acyl-carrier protein] + H+ + NADPH → Butyryl-ACP (n-C4:0ACP) + NADP+ in the cytosol. Enoyl-[acyl-carrier-protein] reductase (NADPH) (n-C4:0) (EC 2.3.1.86), encoded by WP_015692453.1.
- 2 D-Alanine + ATP ⇌ ADP + D-Alanyl-D-alanine + H+ + Phosphate in the cytosol. D-alanine-D-alanine ligase (reversible) (EC 6.3.2.4), encoded by WP_015691482.1.
- D-Alanyl-D-alanine + ATP + UDP-N-acetylmuramoyl-L-alanyl-D-gamma-glutamyl-meso-2,6-diaminopimelate → ADP + H+ + Phosphate + UDP-N-acetylmuramoyl-L-alanyl-D-glutamyl-meso-2,6-diaminopimeloyl-D-alanyl-D-alanine in the cytosol. UDP-N-acetylmuramoyl-L-alanyl-D-glutamyl-meso-2,6-diaminopimeloyl-D-alanyl-D-alanine synthetase (EC 6.3.2.10), encoded by WP_015693096.1.
- Undecaprenyl phosphate + UDP-N-acetylmuramoyl-L-alanyl-D-glutamyl-meso-2,6-diaminopimeloyl-D-alanyl-D-alanine → Undecaprenyl-diphospho-N-acetylmuramoyl-L-alanyl-D-glutamyl-meso-2,6-diaminopimeloyl-D-alanyl-D-alanine + UMP in the cytosol. Phospho-N-acetylmuramoyl-pentapeptide-transferase (meso-2,6-diaminopimelate) (EC 2.7.8.13), encoded by WP_015691267.1.
- UDP-N-acetyl-D-glucosamine + Undecaprenyl-diphospho-N-acetylmuramoyl-L-alanyl-D-glutamyl-meso-2,6-diaminopimeloyl-D-alanyl-D-alanine → H+ + Undecaprenyl-diphospho-N-acetylmuramoyl-(N-acetylglucosamine)-L-ala-D-glu-meso-2,6-diaminopimeloyl-D-ala-D-ala + UDP in the cytosol. UDP-N-acetylglucosamine-N-acetylmuramyl-(pentapeptide)pyrophosphoryl-undecaprenol N-acetylglucosamine transferase (EC 2.4.1.227), encoded by WP_015691270.1.
- ATP [cytosol] + CoA [cytosol] + Decanoate (n-C10:0) [periplasm] + H+ [periplasm] → AMP [cytosol] + Decanoyl-CoA (n-C10:0CoA) [cytosol] + H+ [cytosol] + Diphosphate [cytosol]. Fatty-acid-CoA ligase (decanoate transport via vectoral Co-A coupling), encoded by WP_015693290.1.
- ATP [cytosol] + CoA [cytosol] + Dodecanoate (n-C12:0) [periplasm] + H+ [periplasm] → AMP [cytosol] + Dodecanoyl-CoA (n-C12:0CoA) [cytosol] + H+ [cytosol] + Diphosphate [cytosol]. Fatty-acid-CoA ligase (dodecanoate transport via vectoral Co-A coupling), encoded by WP_015693290.1.
- ATP [cytosol] + CoA [cytosol] + H+ [periplasm] + Tetradecanoate (n-C14:0) [periplasm] → AMP [cytosol] + H+ [cytosol] + Diphosphate [cytosol] + Tetradecanoyl-CoA (n-C14:0CoA) [cytosol]. Fatty-acid-CoA ligase (tetradecanoate transport via vectoral Co-A coupling), encoded by WP_015693290.1.
- H2O + Tetradecanoyl-CoA (n-C14:0CoA) → CoA + H+ + Tetradecanoate (n-C14:0) in the cytosol. Fatty-acid-CoA thioesterase (tetradecanoate) (EC 3.1.2.2), encoded by WP_014373695.1.
- ATP [cytosol] + CoA [cytosol] + H+ [periplasm] + Tetradecenoate (n-C14:1) [periplasm] → AMP [cytosol] + H+ [cytosol] + Diphosphate [cytosol] + Tetradecenoyl-CoA (n-C14:1CoA) [cytosol]. Fatty-acid-CoA ligase (tetradecenoate transport via vectoral Co-A coupling), encoded by WP_015693290.1.
- H2O + Tetradecenoyl-CoA (n-C14:1CoA) → CoA + H+ + Tetradecenoate (n-C14:1) in the cytosol. Fatty-acid-CoA thioesterase (tetradecenoate), no gene assigned.
- ATP [cytosol] + CoA [cytosol] + H+ [periplasm] + Hexadecanoate (n-C16:0) [periplasm] → AMP [cytosol] + H+ [cytosol] + Palmitoyl-CoA (n-C16:0CoA) [cytosol] + Diphosphate [cytosol]. Fatty-acid-CoA ligase (hexadecanoate transport via vectoral Co-A coupling), encoded by WP_015693290.1.
- H2O + Palmitoyl-CoA (n-C16:0CoA) → CoA + H+ + Hexadecanoate (n-C16:0) in the cytosol. Fatty-acid-CoA thioesterase (hexadecanoate) (EC 3.1.2.22), encoded by WP_014373695.1.
- ATP [cytosol] + CoA [cytosol] + H+ [periplasm] + Hexadecenoate (n-C16:1) [periplasm] → AMP [cytosol] + H+ [cytosol] + Hexadecenoyl-CoA (n-C16:1CoA) [cytosol] + Diphosphate [cytosol]. Fatty-acid-CoA ligase (hexadecenoate transport via vectoral Co-A coupling), encoded by WP_015693290.1.
- H2O + Hexadecenoyl-CoA (n-C16:1CoA) → CoA + H+ + Hexadecenoate (n-C16:1) in the cytosol. Fatty-acid-CoA thioesterase (hexadecenoate), encoded by WP_014373695.1.
- ATP [cytosol] + CoA [cytosol] + H+ [periplasm] + Octadecanoate (n-C18:0) [periplasm] → AMP [cytosol] + H+ [cytosol] + Diphosphate [cytosol] + Stearoyl-CoA (n-C18:0CoA) [cytosol]. Fatty-acid-CoA ligase (octadecanoate transport via vectoral Co-A coupling), encoded by WP_015693290.1.
- ATP [cytosol] + CoA [cytosol] + H+ [periplasm] + Octadecenoate (n-C18:1) [periplasm] → AMP [cytosol] + H+ [cytosol] + Octadecenoyl-CoA (n-C18:1CoA) [cytosol] + Diphosphate [cytosol]. Fatty-acid-CoA ligase (octadecenoate transport via vectoral Co-A coupling), encoded by WP_015693290.1.
- ATP [cytosol] + CoA [cytosol] + H+ [periplasm] + Hexanoate (n-C6:0) [periplasm] → AMP [cytosol] + H+ [cytosol] + Hexanoyl-CoA (n-C6:0CoA) [cytosol] + Diphosphate [cytosol]. Fatty-acid-CoA ligase (hexanoate transport via vectoral Co-A coupling), encoded by WP_015693290.1.
- H2O + Hexanoyl-CoA (n-C6:0CoA) → CoA + H+ + Hexanoate (n-C6:0) in the cytosol. Fatty-acid-CoA thioesterase (hexanoate), no gene assigned.
- ATP [cytosol] + CoA [cytosol] + H+ [periplasm] + Octanoate (n-C8:0) [periplasm] → AMP [cytosol] + H+ [cytosol] + Octanoyl-CoA (n-C8:0CoA) [cytosol] + Diphosphate [cytosol]. Fatty-acid-CoA ligase (octanoate transport via vectoral Co-A coupling), encoded by WP_015693290.1.
- Acetyl-CoA + D-Glucosamine 1-phosphate → N-Acetyl-D-glucosamine 1-phosphate + CoA + H+ in the cytosol. Glucosamine-1-phosphate N-acetyltransferase (EC 2.3.1.157), encoded by WP_015693411.1.
- N-Acetyl-D-glucosamine 1-phosphate + H+ + UTP → Diphosphate + UDP-N-acetyl-D-glucosamine in the cytosol. UDP-N-acetylglucosamine diphosphorylase (EC 2.7.7.23), encoded by WP_015693411.1.
- UDP-N-acetyl-D-glucosamine + Undecaprenyl phosphate → UMP + Undecaprenyl diphospho N-acetyl-glucosamine in the cytosol. UDP-N-acetylglucosamine:undecaprenylphosphate N-acetylglucosamine -1-phosphate transferase, encoded by WP_041329909.1.
- UDP-N-acetyl-D-mannosaminouronate + Undecaprenyl diphospho N-acetyl-glucosamine → H+ + UDP + Undecaprenyl-diphospho-N-acetylglucosamine-N-acetylmannosaminuronate in the cytosol. UDP-N-acetyl-D-mannosaminuronic acid transferase (EC 2.4.1.180), no gene assigned.
- DTDP-4-acetamido-4,6-dideoxy-D-galactose + Undecaprenyl-diphospho-N-acetylglucosamine-N-acetylmannosaminuronate → DTDP + H+ + Undecaprenyl-diphospho N-acetylglucosamine-N-acetylmannosaminuronate-N-acetamido-4,6-dideoxy-D-galactose in the cytosol. DTDP-N-4-acetamido-4,6-dideoxy-D-galactose transferase (EC 2.4.1.325), no gene assigned.
- UDP-N-acetyl-D-glucosamine ⇌ UDP-N-acetyl-D-mannosamine in the cytosol. UDP-N-acetylglucosamine 2-epimerase (EC 5.1.3.14), no gene assigned.
- H2O + 2 NAD+ + UDP-N-acetyl-D-mannosamine → 3 H+ + 2 NADH + UDP-N-acetyl-D-mannosaminouronate in the cytosol. UDP-N-acetyl-D-mannosamine oxidoreductase (EC 1.1.1.336), encoded by WP_015694288.1.
- Phosphoenolpyruvate + UDP-N-acetyl-D-glucosamine → Phosphate + UDP-N-acetyl-3-O-(1-carboxyvinyl)-D-glucosamine in the cytosol. UDP-N-acetylglucosamine 1-carboxyvinyltransferase (EC 2.5.1.7), encoded by WP_015693882.1.
- H+ + NADPH + UDP-N-acetyl-3-O-(1-carboxyvinyl)-D-glucosamine → NADP+ + UDP-N-acetylmuramate in the cytosol. UDP-N-acetylenolpyruvoylglucosamine reductase (EC 1.3.1.98), encoded by WP_015692510.1.
- L-Alanine + ATP + UDP-N-acetylmuramate → ADP + H+ + Phosphate + UDP-N-acetylmuramoyl-L-alanine in the cytosol. UDP-N-acetylmuramoyl-L-alanine synthetase (EC 6.3.2.8), encoded by WP_015691272.1.
- ATP + D-Glutamate + UDP-N-acetylmuramoyl-L-alanine → ADP + H+ + Phosphate + UDP-N-acetylmuramoyl-L-alanyl-D-glutamate in the cytosol. UDP-N-acetylmuramoyl-L-alanyl-D-glutamate synthetase (EC 6.3.2.9), encoded by WP_015691268.1.
- Meso-2,6-Diaminoheptanedioate + ATP + UDP-N-acetylmuramoyl-L-alanyl-D-glutamate → ADP + H+ + Phosphate + UDP-N-acetylmuramoyl-L-alanyl-D-gamma-glutamyl-meso-2,6-diaminopimelate in the cytosol. UDP-N-acetylmuramoyl-L-alanyl-D-glutamyl-meso-2,6-diaminopimelate synthetase (EC 6.3.2.13), encoded by WP_015691265.1.
- DTTP + D-Glucose 1-phosphate + H+ → DTDPglucose + Diphosphate in the cytosol. Glucose-1-phosphate thymidylyltransferase (EC 2.7.7.24), encoded by WP_015692805.1 or WP_015694353.1.
- DTDPglucose → DTDP-4-dehydro-6-deoxy-D-glucose + H2O in the cytosol. DTDPglucose 4,6-dehydratase (EC 4.2.1.46), encoded by WP_015692093.1 or WP_015694184.1 or WP_015694354.1.
- DTDP-4-dehydro-6-deoxy-D-glucose + L-Glutamate → 2-Oxoglutarate + DTDP-4-amino-4,6-dideoxy-D-galactose in the cytosol. DTDP-4-amino-4,6-dideoxy-D-glucose transaminase (EC 2.6.1.59), encoded by WP_015693775.1.
- Acetyl-CoA + DTDP-4-amino-4,6-dideoxy-D-galactose → CoA + DTDP-4-acetamido-4,6-dideoxy-D-galactose + H+ in the cytosol. DTDP-4-amino-4,6-dideoxy-D-glucose acetyltransferase (EC 2.3.1.210), no gene assigned.
- DTDP-4-dehydro-6-deoxy-D-glucose → DTDP-4-dehydro-6-deoxy-L-mannose in the cytosol. DTDP-4-dehydrorhamnose 3,5-epimerase (EC 5.1.3.13), encoded by WP_015691290.1.
- DTDP-4-dehydro-6-deoxy-L-mannose + H+ + NADPH → DTDP-L-rhamnose + NADP+ in the cytosol. DTDP-4-dehydrorhamnose reductase (EC 1.1.1.133), encoded by WP_015691289.1 or WP_015693384.1.
- D-Glucose 1-phosphate + H+ + UTP → Diphosphate + UDPglucose in the cytosol. UTP-glucose-1-phosphate uridylyltransferase (irreversible) (EC 2.7.7.9), encoded by WP_015693411.1.
- H2O + 2 NAD+ + UDPglucose → 3 H+ + 2 NADH + UDP-D-glucuronate in the cytosol. UDPglucose 6-dehydrogenase (EC 1.1.1.22), encoded by WP_015692095.1.
- D-Fructose 6-phosphate + L-Glutamine → D-Glucosamine 6-phosphate + L-Glutamate in the cytosol. Glutamine-fructose-6-phosphate transaminase (EC 2.6.1.16), encoded by WP_015692636.1.
- D-Glucosamine 1-phosphate ⇌ D-Glucosamine 6-phosphate in the cytosol. Phosphoglucosamine mutase (EC 5.4.2.10), no gene assigned.
- D-Glutamate ⇌ L-Glutamate in the cytosol. Glutamate racemase (EC 5.1.1.3), encoded by WP_014373324.1.
- H2O + 1D-myo-Inositol 1-phosphate → Myo-Inositol + Phosphate in the cytosol. Myo-inositol 1-phosphatase (EC 3.1.3.25), encoded by WP_015692026.1.
- H2O + Undecaprenyl diphosphate → H+ + Phosphate + Undecaprenyl phosphate in the cytosol. Undecaprenyl-diphosphatase, encoded by WP_041329953.1.
- Undecaprenyl phosphate + Uridine 5''-diphospho-{beta}-4-deoxy-4-amino-L-arabinose → Undecaprenyl phosphate-4-amino-4-deoxy-L-arabinose + UDP in the cytosol. Undecaprenyl phosphate 4-amino-4-deoxy L-arabinose synthase, encoded by WP_014373615.1.
- H2O + Undecaprenyl diphosphate → H+ + Phosphate + Undecaprenyl phosphate in the extracellular space. Undecaprenyl-diphosphatase (periplasm), encoded by WP_041329953.1.
- H2O + Undecaprenyl diphosphate → H+ + Phosphate + Undecaprenyl phosphate in the periplasm. Undecaprenyl-diphosphatase (periplasm), encoded by WP_041329953.1.
- GDP-D-mannose + H2O → GMP + 2 H+ + D-Mannose 1-phosphate in the cytosol. GDP-mannose phyrophosphatase (EC 3.6.1.21), no gene assigned.
- GDP + H+ + D-Mannose 1-phosphate → GDP-D-mannose + Phosphate in the cytosol. Mannose-1-phosphate guanylyltransferase (GDP) (EC 2.7.7.22), encoded by WP_015692226.1.